A KEGG organism pathway
Organism: Shewanella dokdonensis (Prokaryotes > Bacteria > other Gammaproteobacteria > Shewanella)
Genes are placed on KEGG's reference pathway by orthology. The organism may not use every step.

Reaction sequence 1
(1) Acetyl-CoA <=> Acetyl phosphate. Acetyl-CoA + Orthophosphate <=> CoA + Acetyl phosphate (R00230, EC 2.3.1.8). Catalysed by phosphate acetyltransferase: pta (KHX94_01225).
(2) Acetyl phosphate <=> Acetate. ATP + Acetate <=> ADP + Acetyl phosphate (R00315, EC 2.7.2.1). Catalysed by acetate kinase: ackA (KHX94_01220).

Further reactions
Taurine => 5-L-Glutamyl-taurine. (5-L-Glutamyl)-peptide + Taurine <=> Peptide + 5-L-Glutamyl-taurine (R01687, EC 2.3.2.2). Catalysed by gamma-glutamyltranspeptidase / glutathione hydrolase: KHX94_12900.
L-Alanine <=> Pyruvate. L-Alanine + NAD+ + H2O <=> Pyruvate + Ammonia + NADH + H+ (R00396, EC 1.4.1.1). Catalysed by alanine dehydrogenase: ald (KHX94_18785).

This pathway is Taurine and hypotaurine metabolism - Shewanella dokdonensis.
KEGG pathway sdk00430
Class: Metabolism > Metabolism of other amino acids

Modules complete in this genome
Phosphate acetyltransferase-acetate kinase pathway, acetyl-CoA => acetate (M00579)
